Pyridoxal 5'-phosphate salvage in Pelagerythrobacter marensis

Class: Cofactor metabolism. Proteins placed by automatic annotation (unreviewed entries).

Sub-pathway: pyridoxal 5'-phosphate from pyridoxine 5'-phosphate
Step 1 of 1: pyridoxal 5'-phosphate synthase (EC 1.4.3.5). Genes: pdxH (AM2010_2173, A0A0G3XCX9)
  pyridoxine 5'-phosphate + O2 = pyridoxal 5'-phosphate + H2O2 [RHEA:15149]
  pyridoxamine 5'-phosphate + O2 + H2O = pyridoxal 5'-phosphate + H2O2 + NH4(+) [RHEA:15817]
